Pentose phosphate pathway in Prodigiosinella LS101

Genome GCF_030388725.1 (Gammaproteobacteria); 8 of 8 orthologous groups present.

- Zwf, Glucose-6-phosphate dehydrogenase (COG0364; EC 1.1.1.49): PCO85_RS09800 (WP_290182669.1, 491 aa)
  D-glucose 6-phosphate + NADP(+) = 6-phospho-D-glucono-1,5-lactone + NADPH + H(+)
- Pgl, 6-phosphogluconolactonase (COG0363; EC 3.1.1.31): PCO85_RS07205 (WP_290182181.1, 266 aa)
  6-phospho-D-glucono-1,5-lactone + H2O = 6-phospho-D-gluconate + H(+)
- Gnd, 6-phosphogluconate dehydrogenase (COG0362; EC 1.1.1.44): PCO85_RS07580 (WP_290182251.1, 468 aa)
  6-phospho-D-gluconate + NADP(+) = D-ribulose 5-phosphate + CO2 + NADPH
- Rpe, Ribulose-5-phosphate 3-epimerase (COG0036; EC 5.1.3.1): PCO85_RS01880 (WP_021014142.1, 225 aa), PCO85_RS14795 (WP_290179753.1, 224 aa)
  D-ribulose 5-phosphate = D-xylulose 5-phosphate
- RpiA, Ribose 5-phosphate isomerase A (COG0120; EC 5.3.1.6): PCO85_RS19800 (WP_290180632.1, 220 aa)
  aldehydo-D-ribose 5-phosphate = D-ribulose 5-phosphate
- RpiB, Ribose 5-phosphate isomerase B (COG0698; EC 5.3.1.6): PCO85_RS12835 (WP_290179359.1, 212 aa), PCO85_RS14820 (WP_290179757.1, 151 aa)
  aldehydo-D-ribose 5-phosphate = D-ribulose 5-phosphate
- TktA, Transketolase (COG0021; EC 2.2.1.1): PCO85_RS19870 (WP_290180643.1, 664 aa)
  D-sedoheptulose 7-phosphate + D-glyceraldehyde 3-phosphate = aldehydo-D-ribose 5-phosphate + D-xylulose 5-phosphate
- TalB, Transaldolase (COG0176; EC 2.2.1.2): PCO85_RS04395 (WP_021014573.1, 316 aa), PCO85_RS19720 (WP_290180619.1, 317 aa), PCO85_RS22370 (WP_290181002.1, 220 aa)
  D-sedoheptulose 7-phosphate + D-glyceraldehyde 3-phosphate = D-erythrose 4-phosphate + beta-D-fructose 6-phosphate
